AMP biosynthesis via de novo pathway in Frankia canadensis

Class: Purine metabolism. Proteins placed by automatic annotation (unreviewed entries).

Sub-pathway: AMP from IMP
Step 1 of 2: adenylosuccinate synthase (EC 6.3.4.4). Genes: purA (FRACA_1330009, A0A2I2KKU3)
  IMP + L-aspartate + GTP = N(6)-(1,2-dicarboxyethyl)-AMP + GDP + phosphate + 2 H(+) [RHEA:15753]
Step 2 of 2: adenylosuccinate lyase (EC 4.3.2.2). Genes: purB (FRACA_1330015, A0A2I2KKW7)
  N(6)-(1,2-dicarboxyethyl)-AMP = fumarate + AMP [RHEA:16853]
  (2S)-2-[5-amino-1-(5-phospho-beta-D-ribosyl)imidazole-4-carboxamido]succinate = 5-amino-1-(5-phospho-beta-D-ribosyl)imidazole-4-carboxamide + fumarate [RHEA:23920]
